# Protein biosynthesis > translation initiation > Pre-Initiation Complex (PIC) module > eIF3 mRNA-to-PIC binding complex > component eIF3c

Organism: Lotus japonicus
Source: MapMan bin assignment (MapMan store resource 543)

Genes assigned to this bin (2):
- lotjagi1g1v0742700
- lotjagi5g1v0284500

Identifier: 17.3.1.3.3
Parent bin: Protein biosynthesis > translation initiation > Pre-Initiation Complex (PIC) module > eIF3 mRNA-to-PIC binding complex
